One subsystem of AGORA2 Paeniclostridium sordellii W2967, a genome-scale metabolic model of Paeniclostridium sordellii W2967, version 2.01: 18 reactions and 21 genes.
Reactions are grouped by the subsystem they have in other AGORA2 strains.

- Aminoacetaldehyde + H2O + NAD+ <=> Glycine + 2 H+ + NADH in the cytoplasm. aldehyde dehydrogenase (aminoacetaldehyde, nad[c]) (EC 1.2.1.3), encoded by Paeniclostridium_sordellii_W2967__.RAST.CDS.1443.
- Acetaldehyde + CoA + NAD+ <=> Acetyl-CoA + H+ + NADH in the cytoplasm. acetaldehyde dehydrogenase (acetylating) (EC 1.2.1.10), encoded by Paeniclostridium_sordellii_W2967__.RAST.CDS.2697.
- Acetyl-CoA + Carboxybiotin-carboxyl-carrier protein => Holocarboxylase (biotin covalent bound to Lys residue of apoC) + Malonyl-CoA in the cytoplasm. Acetyl-CoA:carbon-dioxide ligase (ADP-forming) (EC 6.4.1.2), encoded by (Paeniclostridium_sordellii_W2967__.RAST.CDS.456 or Paeniclostridium_sordellii_W2967__.RAST.CDS.959) and (Paeniclostridium_sordellii_W2967__.RAST.CDS.457 or Paeniclostridium_sordellii_W2967__.RAST.CDS.959).
- Acetyl-CoA + CO2 + Reduced ferredoxin <=> CoA + Oxidized ferredoxin + H+ + Pyruvate in the cytoplasm. Pyruvate-flavodoxin oxidoreductase (EC 1.2.7.-) (EC 1.2.7.1), encoded by Paeniclostridium_sordellii_W2967__.RAST.CDS.1738 or Paeniclostridium_sordellii_W2967__.RAST.CDS.1901.
- D-lactate + NAD+ <=> H+ + NADH + Pyruvate in the cytoplasm. D-Lactate Dehydrogenase (EC 1.1.1.28), encoded by Paeniclostridium_sordellii_W2967__.RAST.CDS.2710.
- CoA + Pyruvate => Acetyl-CoA + Formate in the cytoplasm. pyruvate formate lyase (EC 2.3.1.54), encoded by Paeniclostridium_sordellii_W2967__.RAST.CDS.1048 or Paeniclostridium_sordellii_W2967__.RAST.CDS.3069 or Paeniclostridium_sordellii_W2967__.RAST.CDS.2795 or Paeniclostridium_sordellii_W2967__.RAST.CDS.2794 or Paeniclostridium_sordellii_W2967__.RAST.CDS.3070.
- Acetyl-CoA + phosphate <=> Acetyl phosphate + CoA in the cytoplasm. phosphotransacetylase (EC 2.3.1.8), no gene assigned.
- Acetate + ATP <=> Acetyl phosphate + ADP in the cytoplasm. acetate kinase (EC 2.7.2.1), encoded by Paeniclostridium_sordellii_W2967__.RAST.CDS.1986.
- D-Glyceraldehyde + H+ + NADH <=> Glycerol + NAD+ in the cytoplasm. alcohol dehydrogenase (glycerol) (EC 1.1.1.1), encoded by Paeniclostridium_sordellii_W2967__.RAST.CDS.173 or Paeniclostridium_sordellii_W2967__.RAST.CDS.2697.
- butanol + NAD+ <=> Butanal + H+ + NADH in the cytoplasm. alcohol dehydrogenase (butanol) (EC 1.1.1.-), encoded by Paeniclostridium_sordellii_W2967__.RAST.CDS.726 and unknown gene.
- 2 Ferricytochrome c + D-lactate => 2 Ferrocytochrome C + 2 H+ + Pyruvate in the cytoplasm. D-Lactate dehydrogenase irreversible (EC 1.1.2.4, 1.1.2.5), encoded by Paeniclostridium_sordellii_W2967__.RAST.CDS.2710.
- D-lactate + Ubiquinone-8 => Pyruvate + Ubiquinol-8 in the cytoplasm. D-lactate dehydrogenase (EC 1.1.2.4), encoded by Paeniclostridium_sordellii_W2967__.RAST.CDS.2710.
- 2 Ferricytochrome c + L-lactate => 2 Ferrocytochrome C + 2 H+ + Pyruvate in the cytoplasm. L-Lactate dehydrogenase, irreversible, encoded by Paeniclostridium_sordellii_W2967__.RAST.CDS.2518 or Paeniclostridium_sordellii_W2967__.RAST.CDS.334.
- L-lactate + Ubiquinone-8 => Pyruvate + Ubiquinol-8 in the cytoplasm. L-Lactate dehydrogenase (ubiquinone) (EC 1.1.2.3), encoded by Paeniclostridium_sordellii_W2967__.RAST.CDS.2518 or Paeniclostridium_sordellii_W2967__.RAST.CDS.334.
- L-lactate + Menaquinone 8 => Menaquinol 8 + Pyruvate in the cytoplasm. L-Lactate dehydrogenase (menaquinone) (EC 1.1.2.3), encoded by Paeniclostridium_sordellii_W2967__.RAST.CDS.334 or Paeniclostridium_sordellii_W2967__.RAST.CDS.2518.
- L-malate + NADP+ => CO2 + NADPH + Pyruvate in the cytoplasm. Malic Enzyme (NADP) (EC 1.1.1.40), encoded by Paeniclostridium_sordellii_W2967__.RAST.CDS.3302.
- Dihydroxyacetone phosphate => methylglyoxal + phosphate in the cytoplasm. Methylglyoxal Synthase (EC 4.2.3.3), encoded by Paeniclostridium_sordellii_W2967__.RAST.CDS.1712.
- Reduced glutathione + methylglyoxal => (R)-S-lactoylglutathionate(1-) in the cytoplasm. Lactoylglutathione Lyase (EC 4.4.1.5), encoded by Paeniclostridium_sordellii_W2967__.RAST.CDS.2396.

Genes: Paeniclostridium_sordellii_W2967__.RAST.CDS.1443, Paeniclostridium_sordellii_W2967__.RAST.CDS.2697, Paeniclostridium_sordellii_W2967__.RAST.CDS.456, Paeniclostridium_sordellii_W2967__.RAST.CDS.959, Paeniclostridium_sordellii_W2967__.RAST.CDS.457, Paeniclostridium_sordellii_W2967__.RAST.CDS.1986, Paeniclostridium_sordellii_W2967__.RAST.CDS.173, Paeniclostridium_sordellii_W2967__.RAST.CDS.726, Paeniclostridium_sordellii_W2967__.RAST.CDS.2710, Paeniclostridium_sordellii_W2967__.RAST.CDS.2396, Paeniclostridium_sordellii_W2967__.RAST.CDS.2518, Paeniclostridium_sordellii_W2967__.RAST.CDS.334, Paeniclostridium_sordellii_W2967__.RAST.CDS.3302, Paeniclostridium_sordellii_W2967__.RAST.CDS.1712, Paeniclostridium_sordellii_W2967__.RAST.CDS.1048, Paeniclostridium_sordellii_W2967__.RAST.CDS.3069, Paeniclostridium_sordellii_W2967__.RAST.CDS.2795, Paeniclostridium_sordellii_W2967__.RAST.CDS.2794, Paeniclostridium_sordellii_W2967__.RAST.CDS.3070, Paeniclostridium_sordellii_W2967__.RAST.CDS.1738, Paeniclostridium_sordellii_W2967__.RAST.CDS.1901

Subsystem: Pyruvate metabolism